Nucleotide excision repair - Thioploca ingrica
KEGG pathway tig03420
Organism: Thioploca ingrica (Prokaryotes > Bacteria > other Gammaproteobacteria > Thioploca)
Projected from a reference pathway through KEGG orthologs, so not all of it need apply to this organism.
Class: Genetic Information Processing > Replication and repair

Nucleotide excision repair (NER) is a mechanism to recognize and repair bulky DNA damage caused by compounds, environmental carcinogens, and exposure to UV-light. In humans hereditary defects in the NER pathway are linked to at least three diseases: xeroderma pigmentosum (XP), Cockayne syndrome (CS), and trichothiodystrophy (TTD). The repair of damaged DNA involves at least 30 polypeptides within two different sub-pathways of NER known as transcription-coupled repair (TCR-NER) and global genome repair (GGR-NER). TCR refers to the expedited repair of lesions located in the actively transcribed strand of genes by RNA polymerase II (RNAP II). In GGR-NER the first step of damage recognition involves XPC-hHR23B complex together with XPE complex (in prokaryotes, uvrAB complex). The following steps of GGR-NER and TCR-NER are similar.

Genes:
  THII_2747: transcription-repair coupling factor Mfd [K03723; EC 5.6.2.4]
  THII_3744: excinuclease ABC subunit A [K03701]
  THII_3761: excinuclease ABC subunit B [K03702]
  THII_0561: excinuclease ABC subunit C [K03703]
  THII_3597: DNA-dependent helicase [K03657; EC 5.6.2.4]
  THII_1270: DNA-directed DNA polymerase [K02335; EC 2.7.7.7]
  THII_3208: NAD-dependent DNA ligase [K01972; EC 6.5.1.2]
